AMP biosynthesis via de novo pathway in Pedionomus torquatus

Class: Purine metabolism. Proteins placed by automatic annotation (unreviewed entries).

Sub-pathway: AMP from IMP
Step 2 of 2: adenylosuccinate lyase (EC 4.3.2.2). Genes: Adsl (PEDTOR_R05020, A0A7K6N3D3)
  (2S)-2-[5-amino-1-(5-phospho-beta-D-ribosyl)imidazole-4-carboxamido]succinate = 5-amino-1-(5-phospho-beta-D-ribosyl)imidazole-4-carboxamide + fumarate [RHEA:23920]
  N(6)-(1,2-dicarboxyethyl)-AMP = fumarate + AMP [RHEA:16853]
